MapMan bin: Phytohormone action > jasmonic acid > biosynthesis > oxophytodienoate reductase (OPR3)
Species: Hordeum vulgare
Database: MapMan bin assignment (PLAZA 5.0)
Identifier: 11.7.1.6
Parent bin: Phytohormone action > jasmonic acid > biosynthesis

Genes assigned to this bin (1):
- Horvu_MOREX_7H01G571900
